LRRC10
Organism: Homo sapiens
Evidence: text mining, prediction, high-throughput screens or automatic expansion of pathway diagrams; not curated as such by hand
Identifier: Q5BKY1
Protein name: Leucine-rich repeat-containing protein 10

Text-mined or predicted regulation:
- MEF2C (Myocyte-specific enhancer factor 2C) induces transcription of LRRC10 [ExTRI; PMID 21345312]
- NKX2-5 (Homeobox protein Nkx-2.5) induces transcription of LRRC10 [ExTRI; PMID 23751912]
- Transcription factors without a cited paper, each regulates transcription of LRRC10: CTCF, EGR1, FOXA1, HNF4A [PAZAR, DoRothEA confidence D]